Lipoate biosynthesis in Halobiforma lacisalsi AJ5

Genome GCF_000226975.2 (Euryarchaeota); 2 of 3 orthologous groups present.

- LipA, Lipoate synthase (COG0320; EC 2.8.1.8): CHINAEXTREME_RS05925 (WP_029601396.1, 319 aa)
  [[Fe-S] cluster scaffold protein carrying a second [4Fe-4S](2+) cluster] + N(6)-octanoyl-L-lysyl-[protein] + 2 oxidized [2Fe-2S]-[ferredoxin] + 2 S-adenosyl-L-methionine + 4 H(+) = [[Fe-S] cluster scaffold protein] + N(6)-[(R)-dihydrolipoyl]-L-lysyl-[protein] + 4 Fe(3+) + 2 hydrogen sulfide + 2 5'-deoxyadenosine + 2 L-methionine + 2 reduced [2Fe-2S]-[ferredoxin]
- LplA, Lipoate-protein ligase A (COG0095; EC 6.3.1.20): CHINAEXTREME_RS02655 (WP_076738694.1, 240 aa), CHINAEXTREME_RS09290 (WP_029601544.1, 282 aa)
  L-lysyl-[lipoyl-carrier protein] + (R)-lipoate + ATP = N(6)-[(R)-lipoyl]-L-lysyl-[lipoyl-carrier protein] + AMP + diphosphate + H(+)
Not found in this genome: LipB (COG0321)
